Cell wall organisation > pectin > rhamnogalacturonan II > biosynthesis
Glycine max, MapMan bin assignment (MapMan store resource 533)

Identifier: 21.3.3.1
Parent bin: Cell wall organisation > pectin > rhamnogalacturonan II
Child terms with annotated genes: Cell wall organisation > pectin > rhamnogalacturonan II > biosynthesis > 1,3-alpha-D-xylosyltransferase (1); Cell wall organisation > pectin > rhamnogalacturonan II > biosynthesis > 2-keto-3-deoxymanno-octulosonic acid (KDO) biosynthesis (5); Cell wall organisation > pectin > rhamnogalacturonan II > biosynthesis > glycosyl transferase (SIA) (4)

Cell wall organisation > pectin > rhamnogalacturonan II > biosynthesis > 1,3-alpha-D-xylosyltransferase (1):
LOC100775719

Cell wall organisation > pectin > rhamnogalacturonan II > biosynthesis > 2-keto-3-deoxymanno-octulosonic acid (KDO) biosynthesis (5):
LOC100805755, LOC100809120, LOC100818593, LOC100810842, LOC100800647

Cell wall organisation > pectin > rhamnogalacturonan II > biosynthesis > glycosyl transferase (SIA) (4):
- LOC100527382 (sialyltransferase-like protein 1)
- LOC100800355 (sialyltransferase-like protein 1)
- STV2A (sialyltransferase-like protein)
- STV2B (sialyltransferase-like)
